Glycosylphosphatidylinositol-anchor biosynthesis in Lepisosteus oculatus

Class: Glycolipid biosynthesis. Proteins placed by automatic annotation (unreviewed entries).

Member: phosphatidylinositol N-acetylglucosaminyltransferase (EC 2.4.1.198). Genes: ENSLOCG00000007789.1 (W5MM47)
  a 1,2-diacyl-sn-glycero-3-phospho-(1D-myo-inositol) + UDP-N-acetyl-alpha-D-glucosamine = a 6-(N-acetyl-alpha-D-glucosaminyl)-1-(1,2-diacyl-sn-glycero-3-phospho)-1D-myo-inositol + UDP + H(+) [RHEA:14789]
Other members. Genes: ENSLOCG00000003499.1 (W5M6Y2), ENSLOCG00000003605.1 (W5M7B4), ENSLOCG00000003786.1 (W5M804), ENSLOCG00000004414.1 (W5MA65), ENSLOCG00000004992.1 (W5MCA2), ENSLOCG00000005556.1 (W5ME98), ENSLOCG00000006015.1 (W5MFV4), ENSLOCG00000007311.1 (W5MKF0), ENSLOCG00000010464.1 (W5MWR4), ENSLOCG00000012169.1 (W5N2W2), ENSLOCG00000012333.1 (W5N3H0), ENSLOCG00000013256.1 (W5N6S2), ENSLOCG00000013442.1 (W5N7I0), ENSLOCG00000016331.1 (W5NHQ3), ENSLOCG00000017424.1 (W5NLM0)
